Pathway: Vancomycin resistance - Alicyclobacillus mengziensis
KEGG pathway afx01502
Organism: Alicyclobacillus mengziensis (Prokaryotes > Bacteria > Bacilli > Alicyclobacillus)
Derived from the reference map by orthology, which does not show that the pathway is active here.
Class: Human Diseases > Drug resistance: antimicrobial

Genes
- JZ786_18530: D-alanine--D-alanine ligase [K01921; EC 6.3.2.4]
- alr (JZ786_21710): alanine racemase [K01775; EC 5.1.1.1]
- JZ786_16065: UDP-N-acetylmuramoyl-tripeptide--D-alanyl-D-alanine ligase [K01929; EC 6.3.2.10]
- JZ786_18535: UDP-N-acetylmuramoyl-tripeptide--D-alanyl-D-alanine ligase [K01929; EC 6.3.2.10]
- JZ786_11515: phospho-N-acetylmuramoyl-pentapeptide-transferase [K01000; EC 2.7.8.13]
- murG (JZ786_11530): undecaprenyldiphospho-muramoylpentapeptide beta-N-acetylglucosaminyltransferase [K02563; EC 2.4.1.227]
